Pathway: alpha-linolenic acid metabolic pathway
Species: Canis lupus familiaris
Database: Rat Genome Database Pathway Ontology annotations
Description: Those enzymatic reactions involved in the synthesis, utilization or degradation of alpha-linolenic acid - an unsaturated omega-3 fatty acid. Alpha-linolenic acid is an essential fatty acid that humans and other animals cannot synthesize and must obtain from diet.
Identifier: PW:0001158
Parent terms: is a fatty acid metabolic pathway
Evidence codes: ISO sequence orthology

Genes annotated directly: ISO from SMPDB (5):
ELOVL4, ELOVL5, FADS1, FADS2, PLA2G4B
